Cytoskeleton organisation > microfilament network > myosin microfilament-based motor protein activities > myosin adaptor protein (MadB)
Solanum lycopersicum, MapMan bin assignment (MapMan store resource 539)

Identifier: 20.2.4.5
Parent bin: Cytoskeleton organisation > microfilament network > myosin microfilament-based motor protein activities

Genes assigned to this bin (5):
LOC101268827, LOC101264939, LOC101256392, LOC101055540, LOC101266244
